NABP1: predicted functional interactions
Reactome functional interaction network. Organism: Homo sapiens.

- NABP1 has a predicted functional interaction (classifier score) with ASTE1 (0.92), INIP (0.94), NABP2 (0.95), RAD51AP1 (0.90).